# RNA processing > mRNA silencing > transacting siRNA pathway > DRB4-DRB7.1 dsRNA-binding regulator complex > component DRB7

Organism: Malus domestica
Source: MapMan bin assignment (PLAZA 5.0)

Genes assigned to this bin (2):
- MD15G1157600
- MD17G1220100

Identifier: 16.9.1.4.2
Parent bin: RNA processing > mRNA silencing > transacting siRNA pathway > DRB4-DRB7.1 dsRNA-binding regulator complex
